RNA processing > pre-mRNA splicing > U2-type-intron-specific major spliceosome > U5 small nuclear ribonucleoprotein particle (snRNP) > protein factor (SNU114/U5-116kDa)
Lotus japonicus, MapMan bin assignment (PLAZA 5.0)

Identifier: 16.2.1.4.2
Parent bin: RNA processing > pre-mRNA splicing > U2-type-intron-specific major spliceosome > U5 small nuclear ribonucleoprotein particle (snRNP)

Genes assigned to this bin (1):
- Lj4g0000935
